Pathway: Peptidoglycan biosynthesis - Pedobacter terrestris AW1-32
KEGG pathway peda00550
Organism: Pedobacter terrestris AW1-32
The steps and any description are KEGG's general ones. This genome's genes are matched to them by orthology.
Only part of this genome's gene assignments is listed here.
Class: Metabolism > Glycan biosynthesis and metabolism

## Reactions
  UDP-N-acetyl-alpha-D-glucosamine => UDP-N-acetyl-3-(1-carboxyvinyl)-D-glucosamine. Phosphoenolpyruvate + UDP-N-acetyl-alpha-D-glucosamine <=> UDP-N-acetyl-3-(1-carboxyvinyl)-D-glucosamine + Orthophosphate (R00660, EC 2.5.1.7). Catalysed by UDP-N-acetylglucosamine 1-carboxyvinyltransferase: murA (ACJVDH_05455).
